EMBL GEMs Leucobacter chironomi DSM 19883: Aromatic Compounds Degradation, B Ketoadipate pathway
Organism: Leucobacter chironomi DSM 19883
3 reactions and 1 gene.
The model file names no subsystems; reactions are grouped by the subsystem or pathway that their identifiers have in BiGG, VMH, KEGG or MetaCyc, so a group may be only a fragment of its pathway.

reaction | equation | compartment | EC | gene rule | PMID
3OADPCOAT: 3-oxoadipate CoA-transferase | Succinyl-CoA + 3-Oxoadipate -> 3-Oxoadipyl-CoA + Succinate | cytosol | 2.8.3.6 | - | -
BZ12DOX: Benzoate 1,2-dioxygenase | H+ + NADH + O2 + Benzoate -> NAD+ + Cis-1,2-Dihydroxycyclohexa-3,5-diene-1-carboxylate | cytosol | 1.14.12.10 | - | -
BZDIOLDH: 1,2-dihydrodihydroxybenzoate dehydrogenase | NAD+ + Cis-1,2-Dihydroxycyclohexa-3,5-diene-1-carboxylate -> CO2 + NADH + Catechol | cytosol | 1.3.1.25 | WP_024355788.1 | -